TRNA-queuosine biosynthesis in Borrelia recurrentis A1

Class: tRNA modification. Proteins placed by automatic annotation (unreviewed entries).

Member: S-adenosylmethionine:tRNA ribosyltransferase-isomerase (EC 2.4.99.17). Genes: queA (BRE_26, B5RQK4)
  7-aminomethyl-7-carbaguanosine(34) in tRNA + S-adenosyl-L-methionine = epoxyqueuosine(34) in tRNA + adenine + L-methionine + 2 H(+) [RHEA:32155]
